# RNA processing > organelle machinery > RNA modification > C-to-U RNA editing > PPR-type RNA editing factor activities > RNA editing factor (SEL1/PDM1)

Organism: Triticum dicoccoides
Source: MapMan bin assignment (PLAZA 5.0)

Genes assigned to this bin (2):
- TRIDC5AG006830
- TRIDC5BG008170

Identifier: 16.11.3.3.4.39
Parent bin: RNA processing > organelle machinery > RNA modification > C-to-U RNA editing > PPR-type RNA editing factor activities
